Organism: Candidatus Hakubella thermalkaliphila. Proteins placed by automatic annotation (unreviewed entries).

Sub-pathway: UDP-N-acetyl-alpha-D-glucosamine from N-acetyl-alpha-D-glucosamine 1-phosphate
Step 1 of 1: UDP-N-acetylglucosamine diphosphorylase (EC 2.7.7.23); glucosamine-1-phosphate N-acetyltransferase (EC 2.3.1.157). Genes: glmU (HKBW3S33_00760, A0A6V8P4S6), glmU (HKBW3S34_00505, A0A6V8Q954)
  N-acetyl-alpha-D-glucosamine 1-phosphate + UTP + H(+) = UDP-N-acetyl-alpha-D-glucosamine + diphosphate [RHEA:13509]
  alpha-D-glucosamine 1-phosphate + acetyl-CoA = N-acetyl-alpha-D-glucosamine 1-phosphate + CoA + H(+) [RHEA:13725]

Pathway: UDP-N-acetyl-alpha-D-glucosamine biosynthesis (nucleotide-sugar biosynthesis) in Candidatus Hakubella thermalkaliphila.
